# Protein homeostasis > ubiquitin-proteasome system > 26S proteasome > 19S regulatory particle > non-ATPase components > regulatory component RPN1

Organism: Dioscorea dumetorum
Source: MapMan bin assignment (PLAZA 5.0)

Genes assigned to this bin (1):
- DDU643G0059

Identifier: 19.2.5.2.2.1
Parent bin: Protein homeostasis > ubiquitin-proteasome system > 26S proteasome > 19S regulatory particle > non-ATPase components
